Pathway: Lipoic acid metabolism - Pseudaeromonas aegiceratis
KEGG pathway pagi00785
Organism: Pseudaeromonas aegiceratis (Prokaryotes > Bacteria > other Gammaproteobacteria > Pseudaeromonas)
Genes are placed on KEGG's reference pathway by orthology. The organism may not use every step.
Class: Metabolism > Metabolism of cofactors and vitamins

## Pyruvate oxidation, pyruvate => acetyl-CoA (module M00307, complete in this genome)
1. Pyruvate + Thiamin diphosphate => 2-(alpha-Hydroxyethyl)thiamine diphosphate. Pyruvate + Thiamin diphosphate <=> 2-(alpha-Hydroxyethyl)thiamine diphosphate + CO2 (R00014, EC 1.2.4.1). Catalysed by pyruvate dehydrogenase E1 component subunit alpha: pdhA (ABHF91_06635); pyruvate dehydrogenase E1 component subunit beta: ABHF91_06630; pyruvate dehydrogenase E1 component: aceE (ABHF91_15255).
2. 2-(alpha-Hydroxyethyl)thiamine diphosphate + Enzyme N6-(lipoyl)lysine <=> [Dihydrolipoyllysine-residue acetyltransferase] S-acetyldihydrolipoyllysine + Thiamin diphosphate (R03270, EC 1.2.4.1). Catalysed by pyruvate dehydrogenase E1 component subunit alpha: pdhA; pyruvate dehydrogenase E1 component subunit beta: ABHF91_06630; pyruvate dehydrogenase E1 component: aceE.
3. [Dihydrolipoyllysine-residue acetyltransferase] S-acetyldihydrolipoyllysine => Acetyl-CoA + Enzyme N6-(dihydrolipoyl)lysine. Acetyl-CoA + Enzyme N6-(dihydrolipoyl)lysine <=> CoA + [Dihydrolipoyllysine-residue acetyltransferase] S-acetyldihydrolipoyllysine (R02569, EC 2.3.1.12). Catalysed by pyruvate dehydrogenase E2 component (dihydrolipoyllysine-residue acetyltransferase): ABHF91_06625, aceF (ABHF91_15250).
* Alternative to steps 1-3: Pyruvate => Acetyl-CoA. Pyruvate + CoA + NAD+ <=> Acetyl-CoA + CO2 + NADH + H+ (R00209, EC 1.2.1.104). Catalysed by pyruvate dehydrogenase E1 component subunit alpha: pdhA; pyruvate dehydrogenase E1 component subunit beta: ABHF91_06630; pyruvate dehydrogenase E1 component: aceE; dihydrolipoyl dehydrogenase: lpdA (ABHF91_09630), lpdA (ABHF91_15245); pyruvate dehydrogenase E2 component (dihydrolipoyllysine-residue acetyltransferase): ABHF91_06625, aceF.
4. Enzyme N6-(dihydrolipoyl)lysine <=> Enzyme N6-(lipoyl)lysine. Enzyme N6-(dihydrolipoyl)lysine + NAD+ <=> Enzyme N6-(lipoyl)lysine + NADH + H+ (R07618, EC 1.8.1.4). Catalysed by dihydrolipoyl dehydrogenase: lpdA.

## Lipoic acid biosynthesis, plants and bacteria, octanoyl-ACP => dihydrolipoyl-E2/H (module M00881, complete in this genome)
1. Octanoyl-[acp] => [Lipoyl-carrier protein E2]-N6-octanoyl-L-lysine. Octanoyl-[acp] + Lipoyl-carrier protein E2 <=> [Lipoyl-carrier protein E2]-N6-octanoyl-L-lysine + Acyl-carrier protein (R12427, EC 2.3.1.181). Catalysed by lipoyl(octanoyl) transferase: lipB (ABHF91_13090).
2. [Lipoyl-carrier protein E2]-N6-octanoyl-L-lysine => Enzyme N6-(dihydrolipoyl)lysine. [Lipoyl-carrier protein E2]-N6-octanoyl-L-lysine + [Fe-S] cluster scaffold protein carrying a [4Fe-4S]2+ cluster + 2 S-Adenosyl-L-methionine + 2 Reduced [2Fe-2S] ferredoxin + 8 H+ <=> Enzyme N6-(dihydrolipoyl)lysine + [Fe-S] cluster scaffold protein + 2 Hydrogen sulfide + 4 Fe2+ + 2 L-Methionine + 2 5'-Deoxyadenosine + 2 Oxidized [2Fe-2S] ferredoxin (R12423, EC 2.8.1.8). Catalysed by lipoyl synthase: lipA (ABHF91_13095).
3. From the substrate of step 1: Octanoyl-[acp] => [Glycine cleavage system H]-N6-octanoyl-L-lysine. Octanoyl-[acp] + Glycine cleavage system H <=> [Glycine cleavage system H]-N6-octanoyl-L-lysine + Acyl-carrier protein (R12428, EC 2.3.1.181). Catalysed by lipoyl(octanoyl) transferase: lipB.
4. [Glycine cleavage system H]-N6-octanoyl-L-lysine => Dihydrolipoylprotein. [Glycine cleavage system H]-N6-octanoyl-L-lysine + [Fe-S] cluster scaffold protein carrying a [4Fe-4S]2+ cluster + 2 S-Adenosyl-L-methionine + 2 Reduced [2Fe-2S] ferredoxin + 8 H+ <=> Dihydrolipoylprotein + [Fe-S] cluster scaffold protein + 2 Hydrogen sulfide + 4 Fe2+ + 2 L-Methionine + 2 5'-Deoxyadenosine + 2 Oxidized [2Fe-2S] ferredoxin (R12424, EC 2.8.1.8). Catalysed by lipoyl synthase: lipA.

## Further reactions
* Dihydrolipoylprotein <=> Lipoylprotein. Dihydrolipoylprotein + NAD+ <=> Lipoylprotein + NADH + H+ (R03815, EC 1.8.1.4). Catalysed by dihydrolipoyl dehydrogenase: lpdA.
* 2-Oxoglutarate + Thiamin diphosphate => 3-Carboxy-1-hydroxypropyl-ThPP. 2-Oxoglutarate + Thiamin diphosphate <=> 3-Carboxy-1-hydroxypropyl-ThPP + CO2 (R00621, EC 1.2.4.2). Catalysed by 2-oxoglutarate dehydrogenase E1 component: ABHF91_10840.
* 3-Carboxy-1-hydroxypropyl-ThPP + Enzyme N6-(lipoyl)lysine <=> [Dihydrolipoyllysine-residue succinyltransferase] S-succinyldihydrolipoyllysine + Thiamin diphosphate (R03316, EC 1.2.4.2). Catalysed by 2-oxoglutarate dehydrogenase E1 component: ABHF91_10840.
* [Dihydrolipoyllysine-residue succinyltransferase] S-glutaryldihydrolipoyllysine => Enzyme N6-(dihydrolipoyl)lysine + Glutaryl-CoA. Glutaryl-CoA + Enzyme N6-(dihydrolipoyl)lysine <=> CoA + [Dihydrolipoyllysine-residue succinyltransferase] S-glutaryldihydrolipoyllysine (R02571, EC 2.3.1.61). Catalysed by 2-oxoglutarate dehydrogenase E2 component (dihydrolipoamide succinyltransferase): odhB (ABHF91_10835).
* [Dihydrolipoyllysine-residue succinyltransferase] S-succinyldihydrolipoyllysine => Succinyl-CoA + Enzyme N6-(dihydrolipoyl)lysine. Succinyl-CoA + Enzyme N6-(dihydrolipoyl)lysine <=> CoA + [Dihydrolipoyllysine-residue succinyltransferase] S-succinyldihydrolipoyllysine (R02570, EC 2.3.1.61). Catalysed by 2-oxoglutarate dehydrogenase E2 component (dihydrolipoamide succinyltransferase): odhB.

## Other genes on the map
* gcvH (ABHF91_11395): (GenBank) glycine cleavage system protein GcvH [K02437]

## Modules complete in this genome
* Pyruvate oxidation, pyruvate => acetyl-CoA (M00307)
* Lipoic acid biosynthesis, plants and bacteria, octanoyl-ACP => dihydrolipoyl-E2/H (M00881)
